Organism: Flavobacterium weaverense. Proteins placed by automatic annotation (unreviewed entries).

Member: glycine hydroxymethyltransferase (EC 2.1.2.1). Genes: glyA (BC961_1653, A0A3L9ZZX5)
  (6R)-5,10-methylene-5,6,7,8-tetrahydrofolate + glycine + H2O = (6S)-5,6,7,8-tetrahydrofolate + L-serine [RHEA:15481]
Member: methylenetetrahydrofolate reductase (NADH) (EC 1.5.1.54); methylenetetrahydrofolate reductase [NAD(P)H] (EC 1.5.1.20). Genes: BC961_1372 (A0A3M0A3R7)
  (6S)-5-methyl-5,6,7,8-tetrahydrofolate + NAD(+) = (6R)-5,10-methylene-5,6,7,8-tetrahydrofolate + NADH + H(+) [RHEA:19821]
Member: methylenetetrahydrofolate dehydrogenase (NADP(+)) (EC 1.5.1.5); methenyltetrahydrofolate cyclohydrolase (EC 3.5.4.9). Genes: folD (BC961_2311, A0A3L9ZRQ4)
  (6R)-5,10-methylene-5,6,7,8-tetrahydrofolate + NADP(+) = (6R)-5,10-methenyltetrahydrofolate + NADPH [RHEA:22812]
  (6R)-5,10-methenyltetrahydrofolate + H2O = (6R)-10-formyltetrahydrofolate + H(+) [RHEA:23700]

Pathway: tetrahydrofolate interconversion (one-carbon metabolism) in Flavobacterium weaverense.
